Organism: Helianthus annuus
Source: SunflowerCyc enzyme list, placed on PMN pathways by enzyme name (computationally predicted pathway/genome database)

Reactions in order:
1. S-adenosyl-L-methionine + H+ => S-adenosyl 3-(methylsulfanyl)propylamine + CO2 (EC 4.1.1.50)
   enzyme: S-adenosylmethionine decarboxylase, encoded by HanXRQChr07g0192661, HanXRQChr12g0365201, HanXRQChr14g0448031, HanXRQChr15g0472831, HanXRQChr08g0226471, HanXRQChr08g0214651
2. spermidine + S-adenosyl 3-(methylsulfanyl)propylamine => H+ + spermine + S-methyl-5'-thioadenosine (EC 2.5.1.22)
   enzyme: spermine synthase, encoded by HanXRQChr10g0296441, HanXRQChr09g0252991, HanXRQChr13g0393111, HanXRQChr10g0296421

Genes (10): HanXRQChr07g0192661, HanXRQChr12g0365201, HanXRQChr14g0448031, HanXRQChr15g0472831, HanXRQChr08g0226471, HanXRQChr08g0214651, HanXRQChr10g0296441, HanXRQChr09g0252991, HanXRQChr13g0393111, HanXRQChr10g0296421

The pathway described above is: spermine biosynthesis

Identifier: ARGSPECAT-PWY
Pathway class: Amide, Amidine, Amine, and Polyamine Biosynthesis
Part of: superpathway of polyamine biosynthesis
Linked pathways: spermine -> β-alanine biosynthesis; S-adenosyl-L-methionine -> S-adenosyl-L-methionine biosynthesis; spermidine -> spermidine biosynthesis I
Evidence in the reference record: experimental
References: PMID 3157043, 9573363

Summary (from the reference record of this pathway):
General Information: The polyamines (the most common of which are putrescine, spermidine and spermine) are a group of positively charged organic polycations that are involved in many biological processes, including binding to nucleic acids, stabilizing membranes, and stimulating several enzymes. In plants, polyamines have been involved in senescence and morphogenesis [PMID 11537482]. Their specific molecular functions in vivo are however not yet fully understood. putrescine and spermidine are found in all life forms, and spermine is found mostly in eukaryotes. spermine is formed by the addition of a propylamine moiety to spermidine, catalyzed by an aminopropyltransferase termed spermine synthase. The propylamine group is transferred from S-adenosyl 3-(methylthio)propylamine, which is produced by the action of the pyruvoyl-containing enzyme adenosylmethionine decarboxylase. The other product of the aminopropyltransferase reaction is S-methyl-5'-thioadenosine (MTA), which is recycled back to L-methionine.
